Organism: Plantimonas leprariae. Proteins placed by automatic annotation (unreviewed entries).

Sub-pathway: dimethylallyl diphosphate from (2E)-4-hydroxy-3-methylbutenyl diphosphate
Step 1 of 1: 4-hydroxy-3-methylbut-2-enyl diphosphate reductase (EC 1.17.7.4). Genes: ispH (F6X38_12190, A0A7V7PP09)
  dimethylallyl diphosphate + 2 oxidized [2Fe-2S]-[ferredoxin] + H2O = (2E)-4-hydroxy-3-methylbut-2-enyl diphosphate + 2 reduced [2Fe-2S]-[ferredoxin] + 2 H(+) [RHEA:24825]
  isopentenyl diphosphate + 2 oxidized [2Fe-2S]-[ferredoxin] + H2O = (2E)-4-hydroxy-3-methylbut-2-enyl diphosphate + 2 reduced [2Fe-2S]-[ferredoxin] + 2 H(+) [RHEA:24488]

Pathway: dimethylallyl diphosphate biosynthesis (isoprenoid biosynthesis) in Plantimonas leprariae.
